Organism: Heterobasidion irregulare TC 32-1. Proteins placed by automatic annotation (unreviewed entries).

Sub-pathway: CTP from UDP
Step 2 of 2: CTP synthase (glutamine hydrolyzing) (EC 6.3.4.2). Genes: HETIRDRAFT_481272 (W4JQF6)
  UTP + L-glutamine + ATP + H2O = CTP + L-glutamate + ADP + phosphate + 2 H(+) [RHEA:26426]

Pathway: CTP biosynthesis via de novo pathway (pyrimidine metabolism) in Heterobasidion irregulare TC 32-1.
